# RNA processing > pre-mRNA splicing > U2-type-intron-specific major spliceosome > U2 small nuclear ribonucleoprotein particle (snRNP) > U2AF pre-RNA splicing auxiliary factor heterodimer > large subunit U2AF2/U2AF65

Organism: Micromonas commoda
Source: MapMan bin assignment (PLAZA 5.0)

Genes assigned to this bin (2):
- MCO06G064
- MCO09G845

Identifier: 16.2.1.2.11.2
Parent bin: RNA processing > pre-mRNA splicing > U2-type-intron-specific major spliceosome > U2 small nuclear ribonucleoprotein particle (snRNP) > U2AF pre-RNA splicing auxiliary factor heterodimer
